# Histidine metabolism - Xenia sp. Carnegie-2017 (soft corals)
KEGG pathway xen00340
Organism: Xenia sp. Carnegie-2017 (soft corals) (Eukaryotes > Animals > other Eumetazoa > Cnidarians)
Derived from the reference map by orthology, which does not show that the pathway is active here.
Only part of this genome's gene assignments is listed here.
Class: Metabolism > Amino acid metabolism

Histidine degradation, histidine => N-formiminoglutamate => glutamate (module M00045, complete in this genome)
1. L-Histidine => Urocanate. L-Histidine <=> Urocanate + Ammonia (R01168, EC 4.3.1.3). Catalysed by histidine ammonia-lyase: 124434663.
2. Urocanate => 4-Imidazolone-5-propanoate. 4-Imidazolone-5-propanoate <=> Urocanate + H2O (R02914, EC 4.2.1.49). Catalysed by urocanate hydratase: 124434662.
3. 4-Imidazolone-5-propanoate => N-Formimino-L-glutamate. 4-Imidazolone-5-propanoate + H2O <=> N-Formimino-L-glutamate (R02288, EC 3.5.2.7). Catalysed by imidazolonepropionase: 124434225.
4. N-Formimino-L-glutamate => N-Formyl-L-glutamate. Reaction R02286.
5. N-Formyl-L-glutamate => L-Glutamate. Reaction R00525.
- Alternative to steps 4-5: N-Formimino-L-glutamate <=> L-Glutamate. 5-Formiminotetrahydrofolate + L-Glutamate <=> Tetrahydrofolate + N-Formimino-L-glutamate (R02287, EC 2.1.2.5). Catalysed by glutamate formiminotransferase / formiminotetrahydrofolate cyclodeaminase: 124440119.

Further reactions
- Imidazole-4-acetaldehyde => Imidazole-4-acetate. Imidazole-4-acetaldehyde + NAD+ + H2O <=> Imidazole-4-acetate + NADH + H+ (R04065, EC 1.2.1.3). Catalysed by aldehyde dehydrogenase (NAD+): 124438436, 124445547, 124445759, 124452954; aldehyde dehydrogenase family 9 member A1: 124439653; aldehyde dehydrogenase family 7 member A1: 124450242.
- Histamine => N-Methylhistamine. S-Adenosyl-L-methionine + Histamine <=> S-Adenosyl-L-homocysteine + N-Methylhistamine (R02155, EC 2.1.1.8). Catalysed by histamine N-methyltransferase: 124446317, 124454154.
- N-Methylhistamine => Methylimidazole acetaldehyde. N-Methylhistamine + H2O + Oxygen <=> Methylimidazole acetaldehyde + Ammonia + Hydrogen peroxide (R04674, EC 1.4.3.4). Catalysed by monoamine oxidase: 124440107.
- Carnosine => beta-Alanyl-N(pi)-methyl-L-histidine. S-Adenosyl-L-methionine + Carnosine <=> S-Adenosyl-L-homocysteine + beta-Alanyl-N(pi)-methyl-L-histidine (R02144, EC 2.1.1.22). Catalysed by carnosine N-methyltransferase: 124440907.

Modules complete in this genome
- Histidine degradation, histidine => N-formiminoglutamate => glutamate (M00045)
